Organism: Oceanisphaera profunda SM1222, genome GCF_002157895.1 (Gammaproteobacteria); 4 of 6 orthologous groups of one pathway present.

- PpsA, Phosphoenolpyruvate synthase/pyruvate phosphate dikinase (COG0574; EC 2.7.9.1;EC 2.7.9.2): CBP31_RS01395 (WP_087034535.1, 791 aa)
- PckA, Phosphoenolpyruvate carboxykinase, ATP-dependent (COG1866; EC 4.1.1.49): CBP31_RS08650 (WP_087036383.1, 537 aa)
- Fbp, Fructose-1,6-bisphosphatase (COG0158; EC 3.1.3.11): CBP31_RS02035 (WP_174664620.1, 339 aa)
- SuhB, Archaeal fructose-1,6-bisphosphatase (COG0483; EC 3.1.3.11): CBP31_RS03655 (WP_087034916.1, 267 aa)
Not found in this genome: PckG (COG1274), FbpC (COG3855)

Pathway or system: Gluconeogenesis.
